Glyoxylate and dicarboxylate metabolism - Celeribacter baekdonensis
KEGG pathway cbak00630
Organism: Celeribacter baekdonensis (Prokaryotes > Bacteria > Alphaproteobacteria > Celeribacter)
Projected from a reference pathway through KEGG orthologs, so not all of it need apply to this organism.
Only part of this genome's gene assignments is listed here.
Class: Metabolism > Carbohydrate metabolism

Glyoxylate cycle (module M00012, partly present):
1. Acetyl-CoA + Oxaloacetate <=> Citrate. Citrate + CoA <=> Acetyl-CoA + H2O + Oxaloacetate (R00351, EC 2.3.3.1). Catalysed by citrate synthase: gltA (DA792_05190).
2. Citrate <=> cis-Aconitate. Citrate <=> cis-Aconitate + H2O (R01325, EC 4.2.1.3). Catalysed by aconitate hydratase A / 2-methylisocitrate dehydratase: acnA (DA792_05480).
3. cis-Aconitate <=> Isocitrate. Isocitrate <=> cis-Aconitate + H2O (R01900, EC 4.2.1.3). Catalysed by aconitate hydratase A / 2-methylisocitrate dehydratase: acnA.
4. Isocitrate => Glyoxylate. Reaction R00479.
5. Acetyl-CoA + Glyoxylate => (S)-Malate. (S)-Malate + CoA <=> Acetyl-CoA + H2O + Glyoxylate (R00472, EC 2.3.3.9). Catalysed by malate synthase: DA792_11610. Alternatively: L-Malyl-CoA <=> Acetyl-CoA + Glyoxylate (R00473, EC 4.1.3.24). Catalysed by malyl-CoA/(S)-citramalyl-CoA lyase: DA792_18755. Then: L-Malyl-CoA + H2O <=> (S)-Malate + CoA (R10612).
6. (S)-Malate <=> Oxaloacetate. (S)-Malate + NAD+ <=> Oxaloacetate + NADH + H+ (R00342, EC 1.1.1.37). Catalysed by malate dehydrogenase: mdh (DA792_14130).

Further reactions:
  Acetyl-CoA => Acetoacetyl-CoA. 2 Acetyl-CoA <=> CoA + Acetoacetyl-CoA (R00238, EC 2.3.1.9). Catalysed by acetyl-CoA C-acetyltransferase: DA792_01120, DA792_12860, DA792_15810, DA792_18280, DA792_18680, DA792_21120.
  Crotonoyl-CoA => (2S)-Ethylmalonyl-CoA. (2S)-Ethylmalonyl-CoA + NADP+ <=> Crotonoyl-CoA + CO2 + NADPH + H+ (R09291, EC 1.3.1.85). Catalysed by crotonyl-CoA carboxylase/reductase: ccrA (DA792_14040).
  (2S)-Ethylmalonyl-CoA <=> (2R)-Ethylmalonyl-CoA (R09979, EC 5.1.99.1). Catalysed by methylmalonyl-CoA/ethylmalonyl-CoA epimerase: mce (DA792_13035).
  L-erythro-3-Methylmalyl-CoA => Propanoyl-CoA + Glyoxylate. Propanoyl-CoA + Glyoxylate <=> L-erythro-3-Methylmalyl-CoA (R00934, EC 4.1.3.24). Catalysed by malyl-CoA/(S)-citramalyl-CoA lyase: DA792_18755.
  Propanoyl-CoA => (S)-Methylmalonyl-CoA. ATP + Propanoyl-CoA + HCO3- <=> ADP + Orthophosphate + (S)-Methylmalonyl-CoA (R01859, EC 6.4.1.3). Catalysed by propionyl-CoA carboxylase alpha subunit: DA792_04320.
  (S)-Methylmalonyl-CoA => (R)-Methylmalonyl-CoA. (R)-Methylmalonyl-CoA <=> (S)-Methylmalonyl-CoA (R02765, EC 5.1.99.1). Catalysed by methylmalonyl-CoA/ethylmalonyl-CoA epimerase: mce.
  2-Phosphoglycolate => Glycolate. 2-Phosphoglycolate + H2O <=> Glycolate + Orthophosphate (R01334, EC 3.1.3.18). Catalysed by phosphoglycolate phosphatase: DA792_14730.
  Glycolate + Oxygen <=> Glyoxylate + Hydrogen peroxide (R00475, EC 1.1.3.15). Catalysed by glycolate dehydrogenase FAD-linked subunit: DA792_20490.
  Hydrogen peroxide => Oxygen. 2 Hydrogen peroxide <=> Oxygen + 2 H2O (R00009, EC 1.11.1.6). Catalysed by catalase: DA792_06995.
  Glyoxylate + L-Glutamate => 2-Oxoglutarate + Glycine. Glycine + 2-Oxoglutarate <=> Glyoxylate + L-Glutamate (R00372, EC 2.6.1.44). Catalysed by alanine-glyoxylate transaminase / serine-glyoxylate transaminase / serine-pyruvate transaminase: DA792_12205.
  Glyoxylate => Glycine. L-Alanine + Glyoxylate <=> Pyruvate + Glycine (R00369, EC 2.6.1.44). Catalysed by alanine-glyoxylate transaminase / serine-glyoxylate transaminase / serine-pyruvate transaminase: DA792_12205.
  Glycine => L-Serine. 5,10-Methylenetetrahydrofolate + Glycine + H2O <=> Tetrahydrofolate + L-Serine (R00945, EC 2.1.2.1). Catalysed by glycine hydroxymethyltransferase: glyA (DA792_01665), glyA (DA792_12940).
  L-Serine + Glyoxylate <=> Hydroxypyruvate + Glycine (R00588, EC 2.6.1.45). Catalysed by alanine-glyoxylate transaminase / serine-glyoxylate transaminase / serine-pyruvate transaminase: DA792_12205.
  Hydroxypyruvate => D-Glycerate. D-Glycerate + NAD+ <=> Hydroxypyruvate + NADH + H+ (R01388, EC 1.1.1.81). Catalysed by glyoxylate/hydroxypyruvate reductase: DA792_13505.
  Hydroxypyruvate => D-Glycerate. D-Glycerate + NADP+ <=> Hydroxypyruvate + NADPH + H+ (R01392, EC 1.1.1.79, 1.1.1.81). Catalysed by glyoxylate/hydroxypyruvate reductase: DA792_13505.
  Glycine => Ammonia. Glycine + Tetrahydrofolate + NAD+ <=> 5,10-Methylenetetrahydrofolate + Ammonia + CO2 + NADH + H+ (R01221, EC 1.4.1.27). Catalysed by glycine cleavage system P protein (glycine dehydrogenase): gcvP (DA792_13400); dihydrolipoyl dehydrogenase: lpdA (DA792_05345), lpdA (DA792_14180); glycine cleavage system H protein: gcvH (DA792_13405).
  Formate <=> CO2. Formate + NAD+ <=> H+ + CO2 + NADH (R00519, EC 1.17.1.9). Catalysed by formate dehydrogenase major subunit: DA792_04920; formate dehydrogenase iron-sulfur subunit: DA792_04915; formate dehydrogenase subunit delta: DA792_04930; formate dehydrogenase subunit gamma: DA792_04910.
  Glycolate <=> Glyoxylate. Glycolate + NADP+ <=> Glyoxylate + NADPH + H+ (R00465, EC 1.1.1.79). Catalysed by glyoxylate/hydroxypyruvate reductase: DA792_13505.
  Glycolate => Glyoxylate. Glycolate + Acceptor <=> Glyoxylate + Reduced acceptor (R00476, EC 1.1.99.14). Catalysed by glycolate dehydrogenase FAD-linked subunit: DA792_20490.
  Hydroxypyruvate <=> 2-Hydroxy-3-oxopropanoate (R01394, EC 5.3.1.22). Catalysed by hydroxypyruvate isomerase: DA792_00850.
  D-Glycerate => 2-Phospho-D-glycerate. D-Glycerate + ATP <=> 2-Phospho-D-glycerate + ADP (R08572, EC 2.7.1.165). Catalysed by glycerate 2-kinase: DA792_04955.
  Acetate => Acetyl-CoA. ATP + Acetate + CoA <=> AMP + Diphosphate + Acetyl-CoA (R00235, EC 6.2.1.1). Catalysed by acetyl-CoA synthetase: DA792_00735, acs (DA792_10245).
  N-Formylderivatives => Formate. 10-Formyltetrahydrofolate + H2O <=> Formate + Tetrahydrofolate (R00944, EC 3.5.1.10). Catalysed by formyltetrahydrofolate deformylase: purU (DA792_01720), purU (DA792_11810), purU (DA792_16970).
